OR4B1
Organism: Homo sapiens
Evidence: text mining, prediction, high-throughput screens or automatic expansion of pathway diagrams; not curated as such by hand
Identifier: Q8NGF8
Protein name: Olfactory receptor 4B1

Text-mined or predicted regulation:
1. Transcription factors without a cited paper, each regulates transcription of OR4B1: CTCF, ESR1 [PAZAR, DoRothEA confidence D]

Intercellular roles and location: cell surface, plasma membrane, receptor, transmembrane